Peptidoglycan biosynthesis - Corynebacterium kalinowskii
KEGG pathway ckw00550
Organism: Corynebacterium kalinowskii (Prokaryotes > Bacteria > Actinomycetota > Corynebacterium)
Derived from the reference map by orthology, which does not show that the pathway is active here.
Class: Metabolism > Glycan biosynthesis and metabolism

[Reactions]
  UDP-N-acetyl-alpha-D-glucosamine => UDP-N-acetyl-3-(1-carboxyvinyl)-D-glucosamine. Phosphoenolpyruvate + UDP-N-acetyl-alpha-D-glucosamine <=> UDP-N-acetyl-3-(1-carboxyvinyl)-D-glucosamine + Orthophosphate (R00660, EC 2.5.1.7). Catalysed by UDP-N-acetylglucosamine 1-carboxyvinyltransferase: murA (CKALI_02280).
  UDP-N-acetyl-3-(1-carboxyvinyl)-D-glucosamine => UDP-N-acetylmuramate. UDP-N-acetylmuramate + NAD+ <=> UDP-N-acetyl-3-(1-carboxyvinyl)-D-glucosamine + NADH + H+ (R03191, EC 1.3.1.98). Catalysed by UDP-N-acetylmuramate dehydrogenase: murB (CKALI_10590).
  UDP-N-acetylmuramate => UDP-N-acetylmuramoyl-L-alanine. ATP + UDP-N-acetylmuramate + L-Alanine <=> ADP + Orthophosphate + UDP-N-acetylmuramoyl-L-alanine (R03193, EC 6.3.2.8). Catalysed by UDP-N-acetylmuramate--alanine ligase: murC (CKALI_04215).
  UDP-N-acetylmuramoyl-L-alanine => UDP-N-acetylmuramoyl-L-alanyl-D-glutamate. ATP + UDP-N-acetylmuramoyl-L-alanine + D-Glutamate <=> ADP + Orthophosphate + UDP-N-acetylmuramoyl-L-alanyl-D-glutamate (R02783, EC 6.3.2.9). Catalysed by UDP-N-acetylmuramoylalanine--D-glutamate ligase: murD (CKALI_04200).
  UDP-N-acetylmuramoyl-L-alanyl-gamma-D-glutamyl-L-lysine + D-Alanyl-D-alanine => UDPMurNAc(oyl-L-Ala-D-gamma-Glu-L-Lys-D-Ala-D-Ala). ATP + UDP-N-acetylmuramoyl-L-alanyl-gamma-D-glutamyl-L-lysine + D-Alanyl-D-alanine <=> ADP + Orthophosphate + UDPMurNAc(oyl-L-Ala-D-gamma-Glu-L-Lys-D-Ala-D-Ala) (R04573, EC 6.3.2.10). Catalysed by UDP-N-acetylmuramoyl-tripeptide--D-alanyl-D-alanine ligase: murF (CKALI_04190).
  UDPMurNAc(oyl-L-Ala-D-gamma-Glu-L-Lys-D-Ala-D-Ala) + di-trans,poly-cis-Undecaprenyl phosphate => MurAc(oyl-L-Ala-D-gamma-Glu-L-Lys-D-Ala-D-Ala)-diphospho-undecaprenol. UDPMurNAc(oyl-L-Ala-D-gamma-Glu-L-Lys-D-Ala-D-Ala) + di-trans,poly-cis-Undecaprenyl phosphate <=> UMP + MurAc(oyl-L-Ala-D-gamma-Glu-L-Lys-D-Ala-D-Ala)-diphospho-undecaprenol (R05629, EC 2.7.8.13). Catalysed by phospho-N-acetylmuramoyl-pentapeptide-transferase: mraY (CKALI_04195).
  MurAc(oyl-L-Ala-D-gamma-Glu-L-Lys-D-Ala-D-Ala)-diphospho-undecaprenol => Undecaprenyl-diphospho-N-acetylmuramoyl-(N-acetylglucosamine)-L-alanyl-gamma-D-glutamyl-L-lysyl-D-alanyl-D-alanine. MurAc(oyl-L-Ala-D-gamma-Glu-L-Lys-D-Ala-D-Ala)-diphospho-undecaprenol + UDP-N-acetyl-alpha-D-glucosamine <=> Undecaprenyl-diphospho-N-acetylmuramoyl-(N-acetylglucosamine)-L-alanyl-gamma-D-glutamyl-L-lysyl-D-alanyl-D-alanine + UDP (R05662, EC 2.4.1.227). Catalysed by UDP-N-acetylglucosamine--N-acetylmuramyl-(pentapeptide) pyrophosphoryl-undecaprenol N-acetylglucosamine transferase: murG (CKALI_04210).
  Undecaprenyl-diphospho-N-acetylmuramoyl-(N-acetylglucosamine)-L-alanyl-gamma-D-glutamyl-L-lysyl-D-alanyl-D-alanine => Undecaprenyl-diphospho-N-acetylmuramoyl-(N-acetylglucosamine)-L-alanyl-D-isoglutaminyl-L-lysyl-D-alanyl-D-alanine. ATP + Undecaprenyl-diphospho-N-acetylmuramoyl-(N-acetylglucosamine)-L-alanyl-gamma-D-glutamyl-L-lysyl-D-alanyl-D-alanine + Ammonia <=> ADP + Orthophosphate + Undecaprenyl-diphospho-N-acetylmuramoyl-(N-acetylglucosamine)-L-alanyl-D-isoglutaminyl-L-lysyl-D-alanyl-D-alanine (R05030, EC 6.3.5.13). Catalysed by lipid II isoglutaminyl synthase (glutamine-hydrolysing): CKALI_11045; lipid II isoglutaminyl synthase (glutamine-hydrolysing): CKALI_11040.
  UDP-N-acetylmuramoyl-L-alanyl-D-glutamate => UDP-N-acetylmuramoyl-L-alanyl-gamma-D-glutamyl-meso-2,6-diaminopimelate. ATP + UDP-N-acetylmuramoyl-L-alanyl-D-glutamate + meso-2,6-Diaminoheptanedioate <=> ADP + Orthophosphate + UDP-N-acetylmuramoyl-L-alanyl-gamma-D-glutamyl-meso-2,6-diaminopimelate (R02788, EC 6.3.2.13). Catalysed by UDP-N-acetylmuramoyl-L-alanyl-D-glutamate--2,6-diaminopimelate ligase: murE (CKALI_04185).
  UDP-N-acetylmuramoyl-L-alanyl-gamma-D-glutamyl-meso-2,6-diaminopimelate + D-Alanyl-D-alanine => UDP-N-acetylmuramoyl-L-alanyl-D-glutamyl-6-carboxy-L-lysyl-D-alanyl-D-alanine. ATP + UDP-N-acetylmuramoyl-L-alanyl-gamma-D-glutamyl-meso-2,6-diaminopimelate + D-Alanyl-D-alanine <=> ADP + Orthophosphate + UDP-N-acetylmuramoyl-L-alanyl-D-glutamyl-6-carboxy-L-lysyl-D-alanyl-D-alanine (R04617, EC 6.3.2.10). Catalysed by UDP-N-acetylmuramoyl-tripeptide--D-alanyl-D-alanine ligase: murF.
  UDP-N-acetylmuramoyl-L-alanyl-D-glutamyl-6-carboxy-L-lysyl-D-alanyl-D-alanine + di-trans,poly-cis-Undecaprenyl phosphate => Undecaprenyl-diphospho-N-acetylmuramoyl-L-alanyl-D-glutamyl-meso-2,6-diaminopimeloyl-D-alanyl-D-alanine. UDP-N-acetylmuramoyl-L-alanyl-D-glutamyl-6-carboxy-L-lysyl-D-alanyl-D-alanine + di-trans,poly-cis-Undecaprenyl phosphate <=> UMP + Undecaprenyl-diphospho-N-acetylmuramoyl-L-alanyl-D-glutamyl-meso-2,6-diaminopimeloyl-D-alanyl-D-alanine (R05630, EC 2.7.8.13). Catalysed by phospho-N-acetylmuramoyl-pentapeptide-transferase: mraY.
  Undecaprenyl-diphospho-N-acetylmuramoyl-L-alanyl-D-glutamyl-meso-2,6-diaminopimeloyl-D-alanyl-D-alanine => Undecaprenyl-diphospho-N-acetylmuramoyl-(N-acetylglucosamine)-L-alanyl-D-glutamyl-meso-2,6-diaminopimeloyl-D-alanyl-D-alanine. Undecaprenyl-diphospho-N-acetylmuramoyl-L-alanyl-D-glutamyl-meso-2,6-diaminopimeloyl-D-alanyl-D-alanine + UDP-N-acetyl-alpha-D-glucosamine <=> Undecaprenyl-diphospho-N-acetylmuramoyl-(N-acetylglucosamine)-L-alanyl-D-glutamyl-meso-2,6-diaminopimeloyl-D-alanyl-D-alanine + UDP (R05032, EC 2.4.1.227). Catalysed by UDP-N-acetylglucosamine--N-acetylmuramyl-(pentapeptide) pyrophosphoryl-undecaprenol N-acetylglucosamine transferase: murG.
  UDP-N-acetyl-3-(1-carboxyvinyl)-D-glucosamine => UDP-N-acetylmuramate. UDP-N-acetylmuramate + NADP+ <=> UDP-N-acetyl-3-(1-carboxyvinyl)-D-glucosamine + NADPH + H+ (R03192, EC 1.3.1.98). Catalysed by UDP-N-acetylmuramate dehydrogenase: murB.
  D-Alanine <=> D-Alanyl-D-alanine. ATP + 2 D-Alanine <=> ADP + Orthophosphate + D-Alanyl-D-alanine (R01150, EC 6.3.2.4). Catalysed by D-alanine-D-alanine ligase: ddl (CKALI_04950).
  trans,trans-Farnesyl diphosphate => di-trans,poly-cis-Undecaprenyl diphosphate. trans,trans-Farnesyl diphosphate + 8 Isopentenyl diphosphate <=> di-trans,poly-cis-Undecaprenyl diphosphate + 8 Diphosphate (R06447, EC 2.5.1.31). Catalysed by undecaprenyl diphosphate synthase: uppS (CKALI_03600).
  di-trans,poly-cis-Undecaprenyl diphosphate => di-trans,poly-cis-Undecaprenyl phosphate. di-trans,poly-cis-Undecaprenyl diphosphate + H2O <=> di-trans,poly-cis-Undecaprenyl phosphate + Orthophosphate (R05627, EC 3.6.1.27). Catalysed by undecaprenyl-diphosphatase: uppP (CKALI_05765).

[Other genes on the map]
  pbpB (CKALI_04180): Penicillin-binding protein PbpB [K03587; EC 3.4.16.4]
  ftsW1 (CKALI_00175): Lipid II flippase FtsW [K03588; EC 2.4.99.28]
  ftsW2 (CKALI_04205): Lipid II flippase FtsW [K03588; EC 2.4.99.28]
  pbpA (CKALI_00170): penicillin-binding protein A [K05364]
  dacC (CKALI_01760): D-alanyl-D-alanine carboxypeptidase DacC precursor [K07259; EC 3.4.16.4, 3.4.21.-]
